5-phospho-alpha-D-ribose 1-diphosphate biosynthesis in Aquisalibacillus elongatus

Class: Metabolic intermediate biosynthesis. Proteins placed by automatic annotation (unreviewed entries).

Sub-pathway: 5-phospho-alpha-D-ribose 1-diphosphate from D-ribose 5-phosphate (route I)
Step 1 of 1: ribose-phosphate diphosphokinase (EC 2.7.6.1). Genes: prs (EDC24_2471, A0A3N5C4I5)
  D-ribose 5-phosphate + ATP = 5-phospho-alpha-D-ribose 1-diphosphate + AMP + H(+) [RHEA:15609]

Not placed at a step:
Member: phosphopentomutase (EC 5.4.2.7). Genes: deoB (EDC24_0594, A0A3N5BKC3)
  2-deoxy-alpha-D-ribose 1-phosphate = 2-deoxy-D-ribose 5-phosphate [RHEA:27658]
  alpha-D-ribose 1-phosphate = D-ribose 5-phosphate [RHEA:18793]
